Organism: Anthoceros agrestis
Source: MapMan bin assignment (PLAZA 5.0)

Kinase component beta-AURORA (1):
AagrBONN_evm.TU.Sc2ySwM_117.1997

Component INCENP/WYRD (1):
AagrBONN_evm.TU.Sc2ySwM_228.3968

Component BORR (4):
AagrBONN_evm.TU.Sc2ySwM_368.2444, AagrBONN_evm.TU.Sc2ySwM_368.3269, AagrBONN_evm.TU.Sc2ySwM_368.3272, AagrBONN_evm.TU.Sc2ySwM_368.3295

MapMan bin: Cell cycle organisation > mitosis and meiosis > chromosome segregation > centromere assembly and maintenance > chromosome passenger complex (CPC)
Identifier: 13.3.2.2.1
Parent bin: Cell cycle organisation > mitosis and meiosis > chromosome segregation > centromere assembly and maintenance
Child terms with annotated genes: Cell cycle organisation > mitosis and meiosis > chromosome segregation > centromere assembly and maintenance > chromosome passenger complex (CPC) > kinase component beta-AURORA (1); Cell cycle organisation > mitosis and meiosis > chromosome segregation > centromere assembly and maintenance > chromosome passenger complex (CPC) > component INCENP/WYRD (1); Cell cycle organisation > mitosis and meiosis > chromosome segregation > centromere assembly and maintenance > chromosome passenger complex (CPC) > component BORR (4)
